Organism: Pseudosporangium ferrugineum. Proteins placed by automatic annotation (unreviewed entries).

Sub-pathway: L-tryptophan from chorismate
Step 1 of 5: anthranilate synthase (EC 4.1.3.27). Genes: trpE (CLV70_105192, A0A2T0S9N2)
  chorismate + L-glutamine = anthranilate + pyruvate + L-glutamate + H(+) [RHEA:21732]
Step 2 of 5: anthranilate phosphoribosyltransferase (EC 2.4.2.18). Genes: trpD (CLV70_105348, A0A2T0S9T6)
  N-(5-phospho-beta-D-ribosyl)anthranilate + diphosphate = 5-phospho-alpha-D-ribose 1-diphosphate + anthranilate [RHEA:11768]
Step 4 of 5: indole-3-glycerol-phosphate synthase (EC 4.1.1.48). Genes: trpC (CLV70_105189, A0A2T0S9C1)
  1-(2-carboxyphenylamino)-1-deoxy-D-ribulose 5-phosphate + H(+) = (1S,2R)-1-C-(indol-3-yl)glycerol 3-phosphate + CO2 + H2O [RHEA:23476]
Step 5 of 5: tryptophan synthase (EC 4.2.1.20). Genes: trpB (CLV70_105188, A0A2T0S9B9), trpA (CLV70_105187, A0A2T0S9C6), trpB (CLV70_102489, A0A2T0SFT5), trpA (CLV70_102490, A0A2T0SFU1)
  (1S,2R)-1-C-(indol-3-yl)glycerol 3-phosphate + L-serine = D-glyceraldehyde 3-phosphate + L-tryptophan + H2O [RHEA:10532]

Pathway: L-tryptophan biosynthesis (amino-acid biosynthesis) in Pseudosporangium ferrugineum.
